Organism: Izhakiella australiensis. Proteins placed by automatic annotation (unreviewed entries).

Sub-pathway: D-ribose 5-phosphate from D-ribulose 5-phosphate (non-oxidative stage)
Step 1 of 1: ribose-5-phosphate isomerase (EC 5.3.1.6). Genes: rpiA (BTJ39_12735, A0A1S8YLJ6)
  aldehydo-D-ribose 5-phosphate = D-ribulose 5-phosphate [RHEA:14657]

Sub-pathway: D-glyceraldehyde 3-phosphate and beta-D-fructose 6-phosphate from D-ribose 5-phosphate and D-xylulose 5-phosphate (non-oxidative stage)
Step 2 of 3: transaldolase (EC 2.2.1.2). Genes: tal (BTJ39_15430, A0A1S8YJY4), tal (BTJ39_11280, A0A1S8YLP9)
  D-sedoheptulose 7-phosphate + D-glyceraldehyde 3-phosphate = D-erythrose 4-phosphate + beta-D-fructose 6-phosphate [RHEA:17053]

Sub-pathway: D-ribulose 5-phosphate from D-glucose 6-phosphate (oxidative stage)
Step 1 of 3: glucose-6-phosphate dehydrogenase (NADP(+)) (EC 1.1.1.49); glucose-6-phosphate dehydrogenase [NAD(P)(+)] (EC 1.1.1.363). Genes: zwf (BTJ39_09030, A0A1S8YNU8)
  D-glucose 6-phosphate + NADP(+) = 6-phospho-D-glucono-1,5-lactone + NADPH + H(+) [RHEA:15841]
Step 2 of 3: 6-phosphogluconolactonase (EC 3.1.1.31). Genes: pgl (BTJ39_16085, A0A1S8YII9)
  6-phospho-D-glucono-1,5-lactone + H2O = 6-phospho-D-gluconate + H(+) [RHEA:12556]
Step 3 of 3: phosphogluconate dehydrogenase (NADP(+)-dependent, decarboxylating) (EC 1.1.1.44). Genes: BTJ39_11755 (A0A1S8YLE9)
  6-phospho-D-gluconate + NADP(+) = D-ribulose 5-phosphate + CO2 + NADPH [RHEA:10116]

Not placed at a step:
Other members. Genes: BTJ39_02520 (A0A1S8YTH4)

Pathway: pentose phosphate pathway (carbohydrate degradation) in Izhakiella australiensis.
